A KEGG organism pathway
Organism: Blautia argi (Prokaryotes > Bacteria > Clostridia > Blautia)
Projected from a reference pathway through KEGG orthologs, so not all of it need apply to this organism.

Genes
* DQQ01_00205: 16S ribosomal RNA [K01977]
* DQQ01_03210: 16S ribosomal RNA [K01977]
* DQQ01_11475: 16S ribosomal RNA [K01977]
* DQQ01_14180: 16S ribosomal RNA [K01977]
* DQQ01_15280: 16S ribosomal RNA [K01977]
* DQQ01_00190: 23S ribosomal RNA [K01980]
* DQQ01_03230: 23S ribosomal RNA [K01980]
* DQQ01_11465: 23S ribosomal RNA [K01980]
* DQQ01_14160: 23S ribosomal RNA [K01980]
* DQQ01_15265: 23S ribosomal RNA [K01980]
* rrf (DQQ01_00200): 5S ribosomal RNA [K01985]
* rrf (DQQ01_03215): 5S ribosomal RNA [K01985]
* rrf (DQQ01_11470): 5S ribosomal RNA [K01985]
* rrf (DQQ01_14175): 5S ribosomal RNA [K01985]
* rrf (DQQ01_15275): 5S ribosomal RNA [K01985]
* DQQ01_01530: hypothetical protein [K02945]
* DQQ01_07390: S1 RNA-binding domain-containing protein [K02945]
* rpsB (DQQ01_06470): 30S ribosomal protein S2 [K02967]
* DQQ01_02580: 30S ribosomal protein S3 [K02982]
* DQQ01_03940: 30S ribosomal protein S4 [K02986]
* DQQ01_02635: 30S ribosomal protein S5 [K02988]
* DQQ01_03540: 30S ribosomal protein S6 [K02990]
* DQQ01_01615: 30S ribosomal protein S7 [K02992]
* DQQ01_02620: 30S ribosomal protein S8 [K02994]
* DQQ01_02545: 30S ribosomal protein S10 [K02946]
* DQQ01_03935: 30S ribosomal protein S11 [K02948]
* DQQ01_01610: 30S ribosomal protein S12 [K02950]
* DQQ01_03930: 30S ribosomal protein S13 [K02952]
* DQQ01_02615: type Z 30S ribosomal protein S14 [K02954]
* DQQ01_05650: 30S ribosomal protein S15 [K02956]
* DQQ01_09840: 30S ribosomal protein S16 [K02959]
* rpsR (DQQ01_03550): 30S ribosomal protein S18 [K02963]
* DQQ01_02570: 30S ribosomal protein S19 [K02965]
* DQQ01_13330: 30S ribosomal protein S20 [K02968]
* DQQ01_10275: 30S ribosomal protein S21 [K02970]
* DQQ01_15330: 50S ribosomal protein L1 [K02863]
* DQQ01_02565: 50S ribosomal protein L2 [K02886]
* DQQ01_02550: 50S ribosomal protein L3 [K02906]
* DQQ01_02555: 50S ribosomal protein L4 [K02926]
* DQQ01_02610: 50S ribosomal protein L5 [K02931]
* DQQ01_02625: 50S ribosomal protein L6 [K02933]
* DQQ01_03560: 50S ribosomal protein L9 [K02939]
* DQQ01_01560: 50S ribosomal protein L10 [K02864]
* rplK (DQQ01_15335): 50S ribosomal protein L11 [K02867]
* DQQ01_01565: 50S ribosomal protein L7/L12 [K02935]
* DQQ01_02735: 50S ribosomal protein L13 [K02871]
* DQQ01_02645: 50S ribosomal protein L15 [K02876]
* DQQ01_02585: 50S ribosomal protein L16 [K02878]
* DQQ01_03950: 50S ribosomal protein L17 [K02879]
* DQQ01_02630: 50S ribosomal protein L18 [K02881]
* DQQ01_09820: 50S ribosomal protein L19 [K02884]
* DQQ01_04060: 50S ribosomal protein L20 [K02887]
* rplU (DQQ01_06535): 50S ribosomal protein L21 [K02888]
* DQQ01_02575: 50S ribosomal protein L22 [K02890]
* DQQ01_02560: 50S ribosomal protein L23 [K02892]
* DQQ01_02605: 50S ribosomal protein L24 [K02895]
* DQQ01_06545: 50S ribosomal protein L27 [K02899]
* rpmB (DQQ01_10020): 50S ribosomal protein L28 [K02902]
* DQQ01_02590: 50S ribosomal protein L29 [K02904]
* DQQ01_02640: 50S ribosomal protein L30 [K02907]
* DQQ01_13440: 50S ribosomal protein L31 [K02909]
* DQQ01_08400: 50S ribosomal protein L32 [K02911]
* rpmG (DQQ01_15350): 50S ribosomal protein L33 [K02913]
* DQQ01_00265: 50S ribosomal protein L34 [K02914]
* DQQ01_04055: 50S ribosomal protein L35 [K02916]
* DQQ01_03925: 50S ribosomal protein L36 [K02919]

The pathway described above: Ribosome - Blautia argi
KEGG pathway blau03010
Class: Genetic Information Processing > Translation
